Coenzyme A biosynthesis in Aquipluma nitroreducens

Class: Cofactor biosynthesis. Proteins placed by automatic annotation (unreviewed entries).

Sub-pathway: CoA from (R)-pantothenate
Step 1 of 5: pantothenate kinase (EC 2.7.1.33). Genes: coaX (AQPE_2194, A0A5K7S9Q7), coaX (AQPE_3077, A0A5K7SBR8)
  (R)-pantothenate + ATP = (R)-4'-phosphopantothenate + ADP + H(+) [RHEA:16373]
Step 3 of 5: phosphopantothenoylcysteine decarboxylase (EC 4.1.1.36); phosphopantothenate--cysteine ligase (CTP) (EC 6.3.2.5). Genes: coaBC (AQPE_5041, A0A5K7SHA7)
  N-[(R)-4-phosphopantothenoyl]-L-cysteine + H(+) = (R)-4'-phosphopantetheine + CO2 [RHEA:16793]
  (R)-4'-phosphopantothenate + L-cysteine + CTP = N-[(R)-4-phosphopantothenoyl]-L-cysteine + CMP + diphosphate + H(+) [RHEA:19397]
Step 4 of 5: pantetheine-phosphate adenylyltransferase (EC 2.7.7.3). Genes: coaD (AQPE_0718, A0A5K7S4T7)
  (R)-4'-phosphopantetheine + ATP + H(+) = 3'-dephospho-CoA + diphosphate [RHEA:19801]
Step 5 of 5: dephospho-CoA kinase (EC 2.7.1.24). Genes: coaE (AQPE_0958, A0A5K7S5H5)
  3'-dephospho-CoA + ATP = ADP + CoA + H(+) [RHEA:18245]
